One subsystem of EMBL GEMs Caballeronia sordidicola, a genome-scale metabolic model of Caballeronia sordidicola: 3 reactions and 6 genes.
The model file names no subsystems; reactions are grouped by the subsystem or pathway that their identifiers have in BiGG, VMH, KEGG or MetaCyc, so a group may be only a fragment of its pathway.

- D-Glyceraldehyde + H+ + Nicotinamide adenine dinucleotide phosphate - reduced => Glycerol + Nicotinamide adenine dinucleotide phosphate in the cytosol. Alcohol dehydrogenase  glycerol  NADP (EC 1.1.1.72), encoded by WP_060818694.1 or WP_060856596.1.
- ATP + Dihydroxyacetone => ADP + Dihydroxyacetone phosphate + H+ in the cytosol. Dihydroxyacetone kinase (EC 2.7.1.29), encoded by WP_060857543.1 or WP_060858739.1.
- D-Glyceraldehyde + H2O + Nicotinamide adenine dinucleotide => (R)-Glycerate + 2 H+ + Nicotinamide adenine dinucleotide - reduced in the cytosol. D-Glyceraldehyde dehydrogenase (EC 1.2.1.3), encoded by WP_060819454.1 or WP_060857516.1.

Genes: WP_060818694.1, WP_060856596.1, WP_060857543.1, WP_060858739.1, WP_060819454.1, WP_060857516.1

Subsystem: Glycerolipid metabolism